Fatty acid biosynthesis in Miscanthus lutarioriparius

Class: Lipid metabolism. Proteins placed by automatic annotation (unreviewed entries).

Member: 3-oxoacyl-[acyl-carrier-protein] reductase (EC 1.1.1.100). Genes: NCGR_LOCUS29034 (A0A811PFW5), NCGR_LOCUS44620 (A0A811QW55), NCGR_LOCUS47316 (A0A811R308)
  a (3R)-hydroxyacyl-[ACP] + NADP(+) = a 3-oxoacyl-[ACP] + NADPH + H(+) [RHEA:17397]
Member: GTP cyclohydrolase II (EC 3.5.4.25). Genes: NCGR_LOCUS57697 (A0A811RWF2)
  GTP + 4 H2O = 2,5-diamino-6-hydroxy-4-(5-phosphoribosylamino)-pyrimidine + formate + 2 phosphate + 3 H(+) [RHEA:23704]
Member: very-long-chain 3-oxoacyl-CoA synthase (EC 2.3.1.199). Genes: NCGR_LOCUS940 (A0A811M7D2), NCGR_LOCUS2830 (A0A811MCD2), NCGR_LOCUS1129 (A0A811MCG0), NCGR_LOCUS6008 (A0A811MN54), NCGR_LOCUS6331 (A0A811MSR8), NCGR_LOCUS6501 (A0A811MT82), NCGR_LOCUS8165 (A0A811MTX2), NCGR_LOCUS8369 (A0A811MUW3), NCGR_LOCUS31802 (A0A811PW58), NCGR_LOCUS35214 (A0A811PY99), NCGR_LOCUS37009 (A0A811PZ75), NCGR_LOCUS39982 (A0A811QB07), NCGR_LOCUS54405 (A0A811RMV1), NCGR_LOCUS54453 (A0A811RN90), NCGR_LOCUS56920 (A0A811RSN1), NCGR_LOCUS56882 (A0A811RV86), NCGR_LOCUS60510 (A0A811S288), NCGR_LOCUS63204 (A0A811SDP2)
  a very-long-chain acyl-CoA + malonyl-CoA + H(+) = a very-long-chain 3-oxoacyl-CoA + CO2 + CoA [RHEA:32727]
Member: very-long-chain (3R)-3-hydroxyacyl-CoA dehydratase (EC 4.2.1.134). Genes: NCGR_LOCUS22329 (A0A811NXI8), NCGR_LOCUS22321 (A0A811P263), NCGR_LOCUS22330 (A0A811P5Y6), NCGR_LOCUS26537 (A0A811PFG2)
  a very-long-chain (3R)-3-hydroxyacyl-CoA = a very-long-chain (2E)-enoyl-CoA + H2O [RHEA:45812]
Other members. Genes: NCGR_LOCUS1967 (A0A811MA82), NCGR_LOCUS459 (A0A811MAF8), NCGR_LOCUS649 (A0A811MB07), NCGR_LOCUS1923 (A0A811MF50), NCGR_LOCUS1924 (A0A811MFN4), NCGR_LOCUS1964 (A0A811MFS1), NCGR_LOCUS1968 (A0A811MFS8), NCGR_LOCUS5857 (A0A811MGU3), NCGR_LOCUS3153 (A0A811MII3), NCGR_LOCUS2974 (A0A811MII4), NCGR_LOCUS5691 (A0A811MR05), NCGR_LOCUS7345 (A0A811MRQ9), NCGR_LOCUS12356 (A0A811NBG5), NCGR_LOCUS13246 (A0A811NE54), NCGR_LOCUS16479 (A0A811NKQ9), NCGR_LOCUS16504 (A0A811NN15), NCGR_LOCUS21404 (A0A811NXF1), NCGR_LOCUS21405 (A0A811P0L7), NCGR_LOCUS25630 (A0A811P137), NCGR_LOCUS25632 (A0A811P6H2), NCGR_LOCUS25654 (A0A811PBW9), NCGR_LOCUS25628 (A0A811PCM8), NCGR_LOCUS27984 (A0A811PCZ8), NCGR_LOCUS27439 (A0A811PEY0), NCGR_LOCUS32877 (A0A811PZI7), NCGR_LOCUS33426 (A0A811Q0K5), NCGR_LOCUS44761 (A0A811QQT2), NCGR_LOCUS44763 (A0A811QU02), NCGR_LOCUS44764 (A0A811QYX9), NCGR_LOCUS51600 (A0A811REF9), NCGR_LOCUS53971 (A0A811RJV1), NCGR_LOCUS61093 (A0A811S3M1), NCGR_LOCUS60788 (A0A811S5E5), NCGR_LOCUS61097 (A0A811S624), NCGR_LOCUS61098 (A0A811S685), NCGR_LOCUS61092 (A0A811S7I3), NCGR_LOCUS61102 (A0A811S7J3), NCGR_LOCUS61101 (A0A811S7U1), NCGR_LOCUS61104 (A0A811S8X6), NCGR_LOCUS63715 (A0A811SAG9), NCGR_LOCUS63712 (A0A811SBL5), NCGR_LOCUS63709 (A0A811SDB1), NCGR_LOCUS63710 (A0A811SDT2), NCGR_LOCUS65821 (A0A811SK40), NCGR_LOCUS67424 (A0A811SMD6)
